Squalene and cholesterol synthesis in Lactobacillus pentosus KCA1
Subsystem of AGORA2 Lactobacillus pentosus KCA1, a genome-scale metabolic model of Lactobacillus pentosus KCA1, version 2.01. It holds 6 reactions and 7 genes.
Reactions are grouped by the subsystem they have in other AGORA2 strains.

- 2 H+ + Hydroxymethylglutaryl-CoA + 2 NADH → CoA + (R)-mevalonate + 2 NAD+ in the cytoplasm. Hydroxymethylglutaryl CoA reductase (ir) (EC 1.1.1.88), encoded by g.24585.CDS.2455.
- ATP + (R)-mevalonate → (R)-5-phosphonatomevalonate(3-) + ADP + H+ in the cytoplasm. Mevalonate Kinase (ATP) Cytosol, encoded by g.24585.CDS.1348 or g.24585.CDS.1649.
- (R)-5-phosphonatomevalonate(3-) + ATP → (R)-5-Diphosphomevalonate + ADP in the cytoplasm. Phosphomevalonate Kinase, Cytosol, encoded by g.24585.CDS.1405.
- (R)-5-Diphosphomevalonate + ATP → ADP + CO2 + Isopentenyl diphosphate + phosphate in the cytoplasm. Diphosphomevalonate Decarboxylase, Cytosol, encoded by g.24585.CDS.1229.
- Isopentenyl diphosphate ⇌ Dimethylallyl diphosphate in the cytoplasm. Isopentenyl-Diphosphate D-Isomerase (EC 5.3.3.2), encoded by g.24585.CDS.1285.
- CoA + H+ + Hydroxymethylglutaryl-CoA ⇌ Acetoacetyl-CoA + Acetyl-CoA + H2O in the cytoplasm. Hydroxymethylglutaryl CoA synthase (EC 2.3.3.10), encoded by g.24585.CDS.1244.